Organism: Ananas comosus
Source: MapMan bin assignment (PLAZA 5.0)

Genes assigned to this bin (3):
- Aco007037
- Aco010348
- Aco018395

MapMan bin: Vesicle trafficking > Golgi-ER retrograde trafficking > Coat protein I (COPI) coatomer machinery > coat protein complex > cargo adaptor F-subcomplex > subunit delta
Identifier: 22.2.1.1.4.3
Parent bin: Vesicle trafficking > Golgi-ER retrograde trafficking > Coat protein I (COPI) coatomer machinery > coat protein complex > cargo adaptor F-subcomplex
